MapMan bin: Vesicle trafficking > post-Golgi trafficking > vacuolar protein sorting > regulatory factor (COV1)
Species: Chenopodium quinoa
Database: MapMan bin assignment (PLAZA 5.0)
Identifier: 22.3.3.3
Parent bin: Vesicle trafficking > post-Golgi trafficking > vacuolar protein sorting

Genes assigned to this bin (6):
AUR62003635, AUR62007980, AUR62021478, AUR62003160, AUR62017945, AUR62010968
